Pathway: Glycolysis / Gluconeogenesis - Saccharomonospora xinjiangensis
KEGG pathway sacc00010
Organism: Saccharomonospora xinjiangensis (Prokaryotes > Bacteria > Actinomycetota > Saccharomonospora)
Derived from the reference map by orthology, which does not show that the pathway is active here.
Class: Metabolism > Carbohydrate metabolism

[Glycolysis (Embden-Meyerhof pathway), glucose => pyruvate (module M00001, complete in this genome)]
1. alpha-D-Glucose => alpha-D-Glucose 6-phosphate. ATP + alpha-D-Glucose <=> ADP + alpha-D-Glucose 6-phosphate (R01786, EC 2.7.1.2). Catalysed by glucokinase: glkA (EYD13_13855). Alternatively: Polyphosphate + alpha-D-Glucose <=> Polyphosphate + alpha-D-Glucose 6-phosphate (R02189, EC 2.7.1.63). Catalysed by polyphosphate glucokinase: ppgK (EYD13_13580).
2. alpha-D-Glucose 6-phosphate <=> D-Fructose 6-phosphate (R13199, EC 5.3.1.9). Catalysed by glucose-6-phosphate isomerase: pgi (EYD13_09100).
3. D-Fructose 6-phosphate => D-Fructose 1,6-bisphosphate. ATP + D-Fructose 6-phosphate <=> ADP + D-Fructose 1,6-bisphosphate (R00756, EC 2.7.1.11). Catalysed by ATP-dependent phosphofructokinase / diphosphate-dependent phosphofructokinase: pfp (EYD13_13820).
4. D-Fructose 1,6-bisphosphate <=> Glycerone phosphate + D-Glyceraldehyde 3-phosphate (R01068, EC 4.1.2.13). Catalysed by fructose-bisphosphate aldolase, class II: fba (EYD13_21260).
5. Glycerone phosphate <=> D-Glyceraldehyde 3-phosphate. D-Glyceraldehyde 3-phosphate <=> Glycerone phosphate (R01015, EC 5.3.1.1). Catalysed by triosephosphate isomerase (TIM): tpiA (EYD13_09055).
6. D-Glyceraldehyde 3-phosphate <=> 3-Phospho-D-glyceroyl phosphate. D-Glyceraldehyde 3-phosphate + Orthophosphate + NAD+ <=> 3-Phospho-D-glyceroyl phosphate + NADH + H+ (R01061, EC 1.2.1.12). Catalysed by glyceraldehyde 3-phosphate dehydrogenase (phosphorylating): gapA (EYD13_09045), gap2 (EYD13_12775).
7. 3-Phospho-D-glyceroyl phosphate <=> 3-Phospho-D-glycerate. ATP + 3-Phospho-D-glycerate <=> ADP + 3-Phospho-D-glyceroyl phosphate (R01512, EC 2.7.2.3). Catalysed by phosphoglycerate kinase: pgk (EYD13_09050).
8. 3-Phospho-D-glycerate <=> 2-Phospho-D-glycerate. 2-Phospho-D-glycerate <=> 3-Phospho-D-glycerate (R01518, EC 5.4.2.11). Catalysed by 2,3-bisphosphoglycerate-dependent phosphoglycerate mutase: gpmA (EYD13_01550).
9. 2-Phospho-D-glycerate <=> Phosphoenolpyruvate. 2-Phospho-D-glycerate <=> Phosphoenolpyruvate + H2O (R00658, EC 4.2.1.11). Catalysed by enolase 1/2/3: eno (EYD13_17965).
10. Phosphoenolpyruvate => Pyruvate. ATP + Pyruvate <=> ADP + Phosphoenolpyruvate (R00200, EC 2.7.1.40). Catalysed by pyruvate kinase: pyk (EYD13_13810).

[Gluconeogenesis, oxaloacetate => fructose-6P (module M00003, complete in this genome)]
1. Oxaloacetate => Phosphoenolpyruvate. GTP + Oxaloacetate <=> GDP + Phosphoenolpyruvate + CO2 (R00431, EC 4.1.1.32). Catalysed by phosphoenolpyruvate carboxykinase (GTP): pckG (EYD13_21645). Alternatively: ITP + Oxaloacetate <=> IDP + Phosphoenolpyruvate + CO2 (R00726, EC 4.1.1.32). Catalysed by phosphoenolpyruvate carboxykinase (GTP): pckG.
2. Phosphoenolpyruvate <=> 2-Phospho-D-glycerate. Reaction R00658 (eno), as in step 9 of module M00001.
3. 2-Phospho-D-glycerate <=> 3-Phospho-D-glycerate. Reaction R01518 (gpmA), as in step 8 of module M00001.
4. 3-Phospho-D-glycerate <=> 3-Phospho-D-glyceroyl phosphate. Reaction R01512 (pgk), as in step 7 of module M00001.
5. 3-Phospho-D-glyceroyl phosphate <=> D-Glyceraldehyde 3-phosphate. Reaction R01061 (gapA, gap2), as in step 6 of module M00001.
6. D-Glyceraldehyde 3-phosphate <=> Glycerone phosphate. Reaction R01015 (tpiA), as in step 5 of module M00001.
7. Glycerone phosphate + D-Glyceraldehyde 3-phosphate <=> D-Fructose 1,6-bisphosphate. Reaction R01068 (fba), as in step 4 of module M00001.
8. D-Fructose 1,6-bisphosphate => D-Fructose 6-phosphate. D-Fructose 1,6-bisphosphate + H2O <=> D-Fructose 6-phosphate + Orthophosphate (R00762, EC 3.1.3.11). Catalysed by fructose-1,6-bisphosphatase II: glpX (EYD13_17475).

[Pyruvate oxidation, pyruvate => acetyl-CoA (module M00307, complete in this genome)]
1. Pyruvate + Thiamin diphosphate => 2-(alpha-Hydroxyethyl)thiamine diphosphate. Pyruvate + Thiamin diphosphate <=> 2-(alpha-Hydroxyethyl)thiamine diphosphate + CO2 (R00014, EC 1.2.4.1). Catalysed by pyruvate dehydrogenase E1 component subunit alpha: acoA1 (EYD13_07855), acoA2 (EYD13_11795); pyruvate dehydrogenase E1 component subunit beta: bfmBAB1 (EYD13_07850), bfmBAB2 (EYD13_11800); pyruvate dehydrogenase E1 component: aceE (EYD13_05605).
2. 2-(alpha-Hydroxyethyl)thiamine diphosphate + Enzyme N6-(lipoyl)lysine <=> [Dihydrolipoyllysine-residue acetyltransferase] S-acetyldihydrolipoyllysine + Thiamin diphosphate (R03270, EC 1.2.4.1). Catalysed by pyruvate dehydrogenase E1 component subunit alpha: acoA1, acoA2; pyruvate dehydrogenase E1 component subunit beta: bfmBAB1, bfmBAB2; pyruvate dehydrogenase E1 component: aceE.
3. [Dihydrolipoyllysine-residue acetyltransferase] S-acetyldihydrolipoyllysine <=> Acetyl-CoA + Enzyme N6-(dihydrolipoyl)lysine. Acetyl-CoA + Enzyme N6-(dihydrolipoyl)lysine <=> CoA + [Dihydrolipoyllysine-residue acetyltransferase] S-acetyldihydrolipoyllysine (R02569, EC 2.3.1.12). Catalysed by pyruvate dehydrogenase E2 component (dihydrolipoyllysine-residue acetyltransferase): dlaT (EYD13_05725), pdhC1 (EYD13_07840), pdhC2 (EYD13_11805).
  Alternative to steps 1-3: Pyruvate => Acetyl-CoA. Pyruvate + CoA + NAD+ <=> Acetyl-CoA + CO2 + NADH + H+ (R00209, EC 1.2.1.104). Catalysed by pyruvate dehydrogenase E1 component subunit alpha: acoA1, acoA2; pyruvate dehydrogenase E1 component subunit beta: bfmBAB1, bfmBAB2; pyruvate dehydrogenase E1 component: aceE; dihydrolipoyl dehydrogenase: pdhD1 (EYD13_05730), lpdC (EYD13_06045), pdhD2 (EYD13_11790); pyruvate dehydrogenase E2 component (dihydrolipoyllysine-residue acetyltransferase): dlaT, pdhC1, pdhC2. Alternatively: 2 Reduced ferredoxin + Acetyl-CoA + CO2 + 2 H+ <=> 2 Oxidized ferredoxin + Pyruvate + CoA (R01196, EC 1.2.7.11). Catalysed by 2-oxoglutarate/2-oxoacid ferredoxin oxidoreductase subunit alpha: korA (EYD13_01895); 2-oxoglutarate/2-oxoacid ferredoxin oxidoreductase subunit beta: korB (EYD13_01890).
4. Enzyme N6-(dihydrolipoyl)lysine <=> Enzyme N6-(lipoyl)lysine. Enzyme N6-(dihydrolipoyl)lysine + NAD+ <=> Enzyme N6-(lipoyl)lysine + NADH + H+ (R07618, EC 1.8.1.4). Catalysed by dihydrolipoyl dehydrogenase: pdhD1, lpdC, pdhD2.

[Further reactions]
  alpha-D-Glucose <=> beta-D-Glucose (R01602, EC 5.1.3.3). Catalysed by aldose 1-epimerase: EYD13_18705.
  beta-D-Glucose => beta-D-Glucose 6-phosphate. ATP + beta-D-Glucose <=> ADP + beta-D-Glucose 6-phosphate (R01600, EC 2.7.1.2). Catalysed by glucokinase: glkA.
  beta-D-Glucose => beta-D-Glucose 6-phosphate. Polyphosphate + beta-D-Glucose <=> Polyphosphate + beta-D-Glucose 6-phosphate (R02187, EC 2.7.1.63). Catalysed by polyphosphate glucokinase: ppgK.
  alpha-D-Glucose 6-phosphate <=> beta-D-Glucose 6-phosphate (R02739, EC 5.3.1.9). Catalysed by glucose-6-phosphate isomerase: pgi.
  alpha-D-Glucose 6-phosphate <=> beta-D-Fructose 6-phosphate (R02740, EC 5.3.1.9). Catalysed by glucose-6-phosphate isomerase: pgi.
  D-Fructose 6-phosphate <=> D-Fructose 1,6-bisphosphate. Diphosphate + D-Fructose 6-phosphate <=> Orthophosphate + D-Fructose 1,6-bisphosphate (R00764, EC 2.7.1.90). Catalysed by ATP-dependent phosphofructokinase / diphosphate-dependent phosphofructokinase: pfp.
  Pyruvate <=> Phosphoenolpyruvate. ATP + Pyruvate + H2O <=> AMP + Phosphoenolpyruvate + Orthophosphate (R00199, EC 2.7.9.2). Catalysed by pyruvate, water dikinase: ppsA (EYD13_14530).
  Acetate => Acetyl-CoA. ATP + Acetate + CoA <=> AMP + Diphosphate + Acetyl-CoA (R00235, EC 6.2.1.1). Catalysed by acetyl-CoA synthetase: acsA2 (EYD13_07860), acsA3 (EYD13_12605), acsA4 (EYD13_19960).
  Acetaldehyde <=> Acetate. Acetaldehyde + NAD+ + H2O <=> Acetate + NADH + H+ (R00710, EC 1.2.1.3). Catalysed by aldehyde dehydrogenase (NAD+): aldA (EYD13_03095).
  Ethanol <=> Acetaldehyde. Ethanol + NAD+ <=> Acetaldehyde + NADH + H+ (R00754, EC 1.1.1.1). Catalysed by alcohol dehydrogenase, propanol-preferring: adh1 (EYD13_12795), adh2 (EYD13_12880).
  D-Glucose => alpha-D-Glucose 6-phosphate. Protein N(pi)-phospho-L-histidine + D-Glucose <=> Protein histidine + alpha-D-Glucose 6-phosphate (R02738, EC 2.7.1.199). Catalysed by sugar PTS system EIIA component: ptsG3 (EYD13_08755).
  Salicin => Salicin 6-phosphate. Protein N(pi)-phospho-L-histidine + Salicin <=> Protein histidine + Salicin 6-phosphate (R04394, EC 2.7.1.-). Catalysed by sugar PTS system EIIA component: ptsG3.
  Arbutin => Arbutin 6-phosphate. Protein N(pi)-phospho-L-histidine + Arbutin <=> Protein histidine + Arbutin 6-phosphate (R05132, EC 2.7.1.-). Catalysed by sugar PTS system EIIA component: ptsG3.

[Modules complete in this genome]
  Glycolysis, core module involving three-carbon compounds (M00002)
  Gluconeogenesis, oxaloacetate => fructose-6P (M00003)
  Glycolysis (Embden-Meyerhof pathway), glucose => pyruvate (M00001)
  Pyruvate oxidation, pyruvate => acetyl-CoA (M00307)
